Cytoskeleton organisation > microtubular network > Kinesin microtubule-based motor protein activities > motor protein (Kinesin-12)
Oryza brachyantha, MapMan bin assignment (PLAZA 5.0)

Identifier: 20.1.3.10
Parent bin: Cytoskeleton organisation > microtubular network > Kinesin microtubule-based motor protein activities

Genes assigned to this bin (5):
- LOC102716115 (kinesin-like protein KIN-12G)
- OB02G25010
- OB03G33200
- OB04G16600
- OB12G24230
